Glutathione metabolism - Leptospira biflexa serovar Patoc Patoc 1 (Paris)
KEGG pathway lbi00480
Organism: Leptospira biflexa serovar Patoc Patoc 1 (Paris) (Prokaryotes > Bacteria > Spirochaetota > Leptospira)
Projected from a reference pathway through KEGG orthologs, so not all of it need apply to this organism.
Class: Metabolism > Metabolism of other amino acids

Reactions:
* L-Glutamate => gamma-L-Glutamyl-L-cysteine. ATP + L-Glutamate + L-Cysteine <=> ADP + Orthophosphate + gamma-L-Glutamyl-L-cysteine (R00894, EC 6.3.2.2). Catalysed by glutamate---cysteine ligase: gshA (LEPBI_I1913).
* Glutathione => Glutathione disulfide. Hydrogen peroxide + 2 Glutathione <=> Glutathione disulfide + 2 H2O (R00274, EC 1.11.1.9). Catalysed by glutathione peroxidase: gpo (LEPBI_I0796), LEPBI_I0635.
* Glutathione => Cys-Gly + L-Glutamate. Glutathione + H2O <=> Cys-Gly + L-Glutamate (R00494, EC 3.4.19.13). Catalysed by gamma-glutamyltranspeptidase / glutathione hydrolase: ggtA (LEPBI_I1914), ggtB (LEPBI_I3178).
* Cys-Gly => Glycine + L-Cysteine. Cys-Gly + H2O <=> L-Cysteine + Glycine (R00899, EC 3.4.11.1, 3.4.11.2). Catalysed by leucyl aminopeptidase: pepA (LEPBI_I0450); aminopeptidase N: pepN1 (LEPBI_I1880), pepN2 (LEPBI_I3417).
* Glutathione + L-Amino acid => (5-L-Glutamyl)-L-amino acid + Cys-Gly. Glutathione + L-Amino acid <=> Cys-Gly + (5-L-Glutamyl)-L-amino acid (R01262, EC 2.3.2.2). Catalysed by gamma-glutamyltranspeptidase / glutathione hydrolase: ggtA, ggtB.
* RX + Glutathione => R-S-Glutathione. RX + Glutathione <=> Halide + R-S-Glutathione (R03522, EC 2.5.1.18). Catalysed by glutathione S-transferase: LEPBI_I1908, LEPBI_I2267, gstA (LEPBI_I0297), LEPBI_I0700, LEPBI_I2067, LEPBI_I1481.
* R-S-Glutathione => R-S-Cysteinylglycine + L-Glutamate. R-S-Glutathione + H2O <=> R-S-Cysteinylglycine + L-Glutamate (R03916, EC 2.3.2.2). Catalysed by gamma-glutamyltranspeptidase / glutathione hydrolase: ggtA, ggtB.
* R-S-Cysteinylglycine => S-Substituted L-cysteine + Glycine. R-S-Cysteinylglycine + H2O <=> S-Substituted L-cysteine + Glycine (R04951, EC 3.4.11.1, 3.4.11.2). Catalysed by leucyl aminopeptidase: pepA; aminopeptidase N: pepN1, pepN2.
* NADP+ => NADPH. Isocitrate + NADP+ <=> 2-Oxoglutarate + CO2 + NADPH + H+ (R00267, EC 1.1.1.42). Catalysed by isocitrate dehydrogenase: icd (LEPBI_I2891).
* Putrescine => Spermidine. S-Adenosylmethioninamine + Putrescine <=> 5'-Methylthioadenosine + Spermidine (R01920, EC 2.5.1.16). Catalysed by spermidine synthase: speE (LEPBI_II0106).
* Cadaverine => Aminopropylcadaverine. S-Adenosylmethioninamine + Cadaverine <=> 5'-Methylthioadenosine + Aminopropylcadaverine (R08359, EC 2.5.1.16). Catalysed by spermidine synthase: speE.
